MapMan bin: Protein homeostasis > ubiquitin-proteasome system > membrane-associated protein degradation > CDC48-NPL4-UFD1 chaperone complex > platform ATPase component CDC48
Species: Coffea canephora
Database: MapMan bin assignment (PLAZA 5.0)
Identifier: 19.2.4.1.1
Parent bin: Protein homeostasis > ubiquitin-proteasome system > membrane-associated protein degradation > CDC48-NPL4-UFD1 chaperone complex

Genes assigned to this bin (9):
Cc06_g17260, Cc02_g15090, Cc02_g33740, Cc11_g11890, Cc04_g12540, Cc00_g25790, Cc01_g10600, Cc03_g11290, Cc06_g04140
